Pathway: Terpenoid backbone biosynthesis - Neisseria lactamica
KEGG pathway nla00900
Organism: Neisseria lactamica (Prokaryotes > Bacteria > Betaproteobacteria > Neisseria)
Derived from the reference map by orthology, which does not show that the pathway is active here.
Class: Metabolism > Metabolism of terpenoids and polyketides

Terpenoids, also known as isoprenoids, are a large class of natural products consisting of isoprene (C5) units. There are two biosynthetic pathways, the mevalonate pathway and the non-mevalonate pathway or the MEP/DOXP pathway, for the terpenoid building blocks: isopentenyl diphosphate (IPP) and dimethylallyl diphosphate (DMAPP). The action of prenyltransferases then generates higher-order building blocks: geranyl diphosphate (GPP), farsenyl diphosphate (FPP), and geranylgeranyl diphosphate (GGPP), which are the precursors of monoterpenoids (C10), sesquiterpenoids (C15), and diterpenoids (C20), respectively. Condensation of these building blocks gives rise to the precursors of sterols (C30) and carotenoids (C40). The MEP/DOXP pathway is absent in higher animals and fungi, but in green plants the MEP/DOXP and mevalonate pathways co-exist in separate cellular compartments. The MEP/DOXP pathway, operating in the plastids, is responsible for the formation of essential oil monoterpenes and linalyl acetate, some sesquiterpenes, diterpenes, and carotenoids and phytol. The mevalonate pathway, operating in the cytosol, gives rise to triterpenes, sterols, and most sesquiterpenes.

C5 isoprenoid biosynthesis, non-mevalonate pathway (module M00096, partly present)
1. D-Glyceraldehyde 3-phosphate + Pyruvate <=> 1-Deoxy-D-xylulose 5-phosphate. Pyruvate + D-Glyceraldehyde 3-phosphate <=> 1-Deoxy-D-xylulose 5-phosphate + CO2 (R05636, EC 2.2.1.7). Catalysed by 1-deoxy-D-xylulose-5-phosphate synthase: dxs (NLA_18120).
2. 1-Deoxy-D-xylulose 5-phosphate => 2-C-Methyl-D-erythritol 4-phosphate. 2-C-Methyl-D-erythritol 4-phosphate + NADP+ <=> 1-Deoxy-D-xylulose 5-phosphate + NADPH + H+ (R05688, EC 1.1.1.267). Catalysed by 1-deoxy-D-xylulose-5-phosphate reductoisomerase: dxr (NLA_1320).
3. 2-C-Methyl-D-erythritol 4-phosphate => 4-(Cytidine 5'-diphospho)-2-C-methyl-D-erythritol. 2-C-Methyl-D-erythritol 4-phosphate + CTP <=> 4-(Cytidine 5'-diphospho)-2-C-methyl-D-erythritol + Diphosphate (R05633, EC 2.7.7.60). Catalysed by 2-C-methyl-D-erythritol 4-phosphate cytidylyltransferase: ispD (NLA_7660).
4. 4-(Cytidine 5'-diphospho)-2-C-methyl-D-erythritol => 2-Phospho-4-(cytidine 5'-diphospho)-2-C-methyl-D-erythritol. 4-(Cytidine 5'-diphospho)-2-C-methyl-D-erythritol + ATP <=> 2-Phospho-4-(cytidine 5'-diphospho)-2-C-methyl-D-erythritol + ADP (R05634, EC 2.7.1.148). Catalysed by 4-diphosphocytidyl-2-C-methyl-D-erythritol kinase: ispE (NLA_13670).
5. 2-Phospho-4-(cytidine 5'-diphospho)-2-C-methyl-D-erythritol => 2-C-Methyl-D-erythritol 2,4-cyclodiphosphate. 2-Phospho-4-(cytidine 5'-diphospho)-2-C-methyl-D-erythritol <=> 2-C-Methyl-D-erythritol 2,4-cyclodiphosphate + CMP (R05637, EC 4.6.1.12). Catalysed by 2-C-methyl-D-erythritol 2,4-cyclodiphosphate synthase: ispF (NLA_7670).
6. 2-C-Methyl-D-erythritol 2,4-cyclodiphosphate => 1-Hydroxy-2-methyl-2-butenyl 4-diphosphate. 2-C-Methyl-D-erythritol 2,4-cyclodiphosphate + 2 Reduced ferredoxin <=> 1-Hydroxy-2-methyl-2-butenyl 4-diphosphate + H2O + 2 Oxidized ferredoxin (R08689, EC 1.17.7.1). Catalysed by (E)-4-hydroxy-3-methylbut-2-enyl-diphosphate synthase: ispG (NLA_11450). Alternatively: 1-Hydroxy-2-methyl-2-butenyl 4-diphosphate + H2O + Oxidized flavodoxin <=> 2-C-Methyl-D-erythritol 2,4-cyclodiphosphate + Reduced flavodoxin (R10859, EC 1.17.7.3). Catalysed by (E)-4-hydroxy-3-methylbut-2-enyl-diphosphate synthase: ispG.
7. 1-Hydroxy-2-methyl-2-butenyl 4-diphosphate => Isopentenyl diphosphate. 1-Hydroxy-2-methyl-2-butenyl 4-diphosphate + 2 Reduced ferredoxin + 2 H+ <=> Isopentenyl diphosphate + 2 Oxidized ferredoxin + H2O (R05884, EC 1.17.7.4). Catalysed by 4-hydroxy-3-methylbut-2-en-1-yl diphosphate reductase: lytB (NLA_17740).
8. Isopentenyl diphosphate <=> Dimethylallyl diphosphate. Reaction R01123. No gene is listed for this step.

C10-C20 isoprenoid biosynthesis, bacteria (module M00364, partly present)
1. Dimethylallyl diphosphate + Isopentenyl diphosphate => Geranyl diphosphate. Dimethylallyl diphosphate + Isopentenyl diphosphate <=> Diphosphate + Geranyl diphosphate (R01658, EC 2.5.1.1). Catalysed by farnesyl diphosphate synthase: ispA (NLA_20030).
2. Geranyl diphosphate + Isopentenyl diphosphate => trans,trans-Farnesyl diphosphate. Geranyl diphosphate + Isopentenyl diphosphate <=> Diphosphate + trans,trans-Farnesyl diphosphate (R02003, EC 2.5.1.10). Catalysed by farnesyl diphosphate synthase: ispA.
3. trans,trans-Farnesyl diphosphate + Isopentenyl diphosphate => Geranylgeranyl diphosphate. Reaction R02061. No gene is listed for this step.

Further reactions
  trans-Anhydromevalonate 5-phosphate => Isopentenyl phosphate. trans-Anhydromevalonate 5-phosphate <=> Isopentenyl phosphate + CO2 (R12895, EC 4.1.1.126). Catalysed by flavin prenyltransferase: NLA_18870.
  1-Hydroxy-2-methyl-2-butenyl 4-diphosphate => Dimethylallyl diphosphate. Dimethylallyl diphosphate + 2 Oxidized ferredoxin + H2O <=> 1-Hydroxy-2-methyl-2-butenyl 4-diphosphate + 2 Reduced ferredoxin + 2 H+ (R08210, EC 1.17.7.4). Catalysed by 4-hydroxy-3-methylbut-2-en-1-yl diphosphate reductase: lytB.
  trans,trans-Farnesyl diphosphate => di-trans,poly-cis-Undecaprenyl diphosphate. trans,trans-Farnesyl diphosphate + 8 Isopentenyl diphosphate <=> di-trans,poly-cis-Undecaprenyl diphosphate + 8 Diphosphate (R06447, EC 2.5.1.31). Catalysed by undecaprenyl diphosphate synthase: uppS (NLA_1340).
  trans,trans-Farnesyl diphosphate => all-trans-Octaprenyl diphosphate. trans,trans-Farnesyl diphosphate + 5 Isopentenyl diphosphate <=> all-trans-Octaprenyl diphosphate + 5 Diphosphate (R09248, EC 2.5.1.90). Catalysed by octaprenyl-diphosphate synthase: NLA_3830.
